Organism: Punica granatum
Source: MapMan bin assignment (PLAZA 5.0)

Genes assigned to this bin (2):
- PGR004G0283
- PGR142G3260

MapMan bin: Protein biosynthesis > ribosome biogenesis > small ribosomal subunit (SSU) > SSU proteome > component RPS2
Identifier: 17.1.3.1.2
Parent bin: Protein biosynthesis > ribosome biogenesis > small ribosomal subunit (SSU) > SSU proteome
